A KEGG organism pathway
Organism: Yersinia intermedia (Prokaryotes > Bacteria > Enterobacteria > Yersinia)
The steps and any description are KEGG's general ones. This genome's genes are matched to them by orthology.

## Reactions
  Chorismate <=> Isochorismate (R01717, EC 5.4.4.2). Catalysed by menaquinone-specific isochorismate synthase: menF (CH53_358).
  2,3-Dihydroxybenzoate => Enterochelin. 6 ATP + 3 2,3-Dihydroxybenzoate + 3 L-Serine <=> Enterochelin + 6 AMP + 6 Diphosphate (R07644, EC 6.3.2.14). Catalysed by enterobactin synthetase component D / holo-[acyl-carrier protein] synthase: CH53_3456.
  Isochorismate => Salicylate. Isochorismate <=> Salicylate + Pyruvate (R06602, EC 4.2.99.21). Catalysed by isochorismate pyruvate lyase: CH53_452.

Name of this pathway: Biosynthesis of siderophore group nonribosomal peptides - Yersinia intermedia
KEGG pathway yin01053
Class: Metabolism > Metabolism of terpenoids and polyketides
